MapMan bin: RNA processing > RNA decay > deadenylation-dependent mechanism > mRNA decapping complex > DCP1 regulatory component
Species: Cyanidioschyzon merolae
Database: MapMan bin assignment (Mercator4 X4, Ensembl Plants 39)
Identifier: 16.8.3.2.1
Parent bin: RNA processing > RNA decay > deadenylation-dependent mechanism > mRNA decapping complex

Genes assigned to this bin (1):
- CYME_CMM070C (probable mRNA-decapping enzyme complex component DCP1)
